One subsystem of AGORA2 Murimonas intestini DSM 26524, a genome-scale metabolic model of Murimonas intestini DSM 26524, version 2.01: 4 reactions and 7 genes.
Reactions are grouped by the subsystem they have in other AGORA2 strains.

- ATP + GTP => AMP + Guanosine 3-diphosphate 5-triphosphate + H+ in the cytoplasm. GTP diphosphokinase (EC 2.7.6.5), encoded by C7383_RS06555 or C7383_RS08510 or C7383_RS03635 or C7383_RS24615.
- H2O + NMN => phosphate + N-Ribosylnicotinamide in the cytoplasm. 5-Nucleotidase (dTMP) (EC 3.1.3.35, 3.1.3.5, 3.1.3.89), encoded by C7383_RS17670 or C7383_RS02430.
- ATP + Riboflavin => ADP + FMN + H+ in the cytoplasm. Riboflavin Kinase (EC 2.7.1.26), encoded by C7383_RS11345 and C7383_RS11345.
- ATP + FMN + H+ => FAD + Diphosphate in the cytoplasm. FMN Adenylyltransferase (EC 2.7.7.2), encoded by C7383_RS11345 and C7383_RS11345.

Subsystem: Vitamin B2 metabolism